L-arginine biosynthesis in Caldicellulosiruptor kronotskyensis 2002

Class: Amino-acid biosynthesis. Proteins placed by automatic annotation (unreviewed entries).

Sub-pathway: N(2)-acetyl-L-ornithine from L-glutamate
Step 2 of 4: acetylglutamate kinase (EC 2.7.2.8). Genes: argB (Calkro_1616, E4SFE3)
  N-acetyl-L-glutamate + ATP = N-acetyl-L-glutamyl 5-phosphate + ADP [RHEA:14629]
Step 3 of 4: N-acetyl-gamma-glutamyl-phosphate reductase (EC 1.2.1.38). Genes: argC (Calkro_1615, E4SFE2)
  N-acetyl-L-glutamate 5-semialdehyde + phosphate + NADP(+) = N-acetyl-L-glutamyl 5-phosphate + NADPH + H(+) [RHEA:21588]
Step 4 of 4: acetylornithine transaminase (EC 2.6.1.11). Genes: argD (Calkro_0877, E4SDE0)
  N(2)-acetyl-L-ornithine + 2-oxoglutarate = N-acetyl-L-glutamate 5-semialdehyde + L-glutamate [RHEA:18049]

Sub-pathway: carbamoyl phosphate from bicarbonate
Step 1 of 1: carbamoyl-phosphate synthase (glutamine-hydrolyzing) (EC 6.3.5.5). Genes: carA (Calkro_1174, E4SD19)
  hydrogencarbonate + L-glutamine + 2 ATP + H2O = carbamoyl phosphate + L-glutamate + 2 ADP + phosphate + 2 H(+) [RHEA:18633]
  L-glutamine + H2O = L-glutamate + NH4(+) [RHEA:15889]
Step 1 of 1: carbamoyl-phosphate synthase (glutamine-hydrolyzing) (EC 6.3.5.5); carbamoyl-phosphate synthase (ammonia) (EC 6.3.4.16). Genes: carB1 (Calkro_1327, E4SBR3), carB2 (Calkro_1173, E4SD18)
  hydrogencarbonate + L-glutamine + 2 ATP + H2O = carbamoyl phosphate + L-glutamate + 2 ADP + phosphate + 2 H(+) [RHEA:18633]
  hydrogencarbonate + NH4(+) + 2 ATP = carbamoyl phosphate + 2 ADP + phosphate + 2 H(+) [RHEA:18029]

Sub-pathway: L-arginine from L-ornithine and carbamoyl phosphate
Step 2 of 3: argininosuccinate synthase (EC 6.3.4.5). Genes: argG (Calkro_1451, E4SC72)
  L-citrulline + L-aspartate + ATP = 2-(N(omega)-L-arginino)succinate + AMP + diphosphate + H(+) [RHEA:10932]
Step 3 of 3: argininosuccinate lyase (EC 4.3.2.1). Genes: argH (Calkro_1452, E4SC73)
  2-(N(omega)-L-arginino)succinate = fumarate + L-arginine [RHEA:24020]

Not placed at a step:
Other members. Genes: argR (Calkro_1367, E4SBV0)
